Organism: Rhodothermus profundi. Proteins placed by automatic annotation (unreviewed entries).

Sub-pathway: protein N(6)-(lipoyl)lysine from octanoyl-[acyl-carrier-protein]
Step 1 of 2: lipoyl(octanoyl) transferase (EC 2.3.1.181). Genes: lipB (SAMN04488087_0599, A0A1M6QF88)
  octanoyl-[ACP] + L-lysyl-[protein] = N(6)-octanoyl-L-lysyl-[protein] + holo-[ACP] + H(+) [RHEA:17665]
Step 2 of 2: lipoyl synthase (EC 2.8.1.8). Genes: lipA (SAMN04488087_0530, A0A1M6QA35)
  [[Fe-S] cluster scaffold protein carrying a second [4Fe-4S](2+) cluster] + N(6)-octanoyl-L-lysyl-[protein] + 2 oxidized [2Fe-2S]-[ferredoxin] + 2 S-adenosyl-L-methionine + 4 H(+) = [[Fe-S] cluster scaffold protein] + N(6)-[(R)-dihydrolipoyl]-L-lysyl-[protein] + 4 Fe(3+) + 2 hydrogen sulfide + 2 5'-deoxyadenosine + 2 L-methionine + 2 reduced [2Fe-2S]-[ferredoxin] [RHEA:16585]

Pathway: protein lipoylation via endogenous pathway (protein modification) in Rhodothermus profundi.
